Pathway: Sphingolipid metabolism - Cercospora beticola
KEGG pathway cbet00600
Organism: Cercospora beticola (Eukaryotes > Fungi > Ascomycetes > Dothideomycetes)
Derived from the reference map by orthology, which does not show that the pathway is active here.
Class: Metabolism > Lipid metabolism

## Sphingosine biosynthesis (module M00099, complete in this genome)
1. Palmitoyl-CoA => 3-Dehydrosphinganine. Palmitoyl-CoA + L-Serine <=> 3-Dehydrosphinganine + CoA + CO2 (R01281, EC 2.3.1.50). Catalysed by serine palmitoyltransferase: CB0940_03035, CB0940_05721, CB0940_11935.
2. 3-Dehydrosphinganine => Sphinganine. Sphinganine + NADP+ <=> 3-Dehydrosphinganine + NADPH + H+ (R02978, EC 1.1.1.102). Catalysed by 3-dehydrosphinganine reductase: CB0940_01221.
3. Sphinganine => Dihydroceramide. Acyl-CoA + Sphinganine <=> CoA + Dihydroceramide (R06517, EC 2.3.1.297). Catalysed by very-long-chain ceramide synthase: CB0940_02707, CB0940_08309.
4. Dihydroceramide => N-Acylsphingosine. Dihydroceramide + 2 Ferrocytochrome b5 + Oxygen + 2 H+ <=> N-Acylsphingosine + 2 Ferricytochrome b5 + 2 H2O (R06519, EC 1.14.19.17). Catalysed by sphingolipid 4-desaturase/C4-monooxygenase: CB0940_04804.
5. N-Acylsphingosine => Sphingosine. N-Acylsphingosine + H2O <=> Fatty acid + Sphingosine (R01494, EC 3.5.1.23). Catalysed by neutral ceramidase: CB0940_11888.

## Sphingosine degradation (module M00100, complete in this genome)
1. Sphingosine => Sphingosine 1-phosphate. Sphingosine + ATP <=> Sphingosine 1-phosphate + ADP (R01926, EC 2.7.1.91). Catalysed by sphingosine kinase: CB0940_00605.
2. Sphingosine 1-phosphate => Ethanolamine phosphate. Sphingosine 1-phosphate <=> Ethanolamine phosphate + Hexadecenal (R06516, EC 4.1.2.27). Catalysed by sphinganine-1-phosphate aldolase: CB0940_00883.

## Further reactions
  N-Acylsphingosine => Glucosylceramide. UDP-glucose + N-Acylsphingosine <=> UDP + Glucosylceramide (R01497, EC 2.4.1.80). Catalysed by ceramide glucosyltransferase: CB0940_09069.
  Dihydroceramide => Sphinganine. Dihydroceramide + H2O <=> Fatty acid + Sphinganine (R06518, EC 3.5.1.23). Catalysed by dihydroceramidase: CB0940_00141, CB0940_07284; neutral ceramidase: CB0940_11888.
  Sphinganine => Sphinganine 1-phosphate. ATP + Sphinganine <=> ADP + Sphinganine 1-phosphate (R02976, EC 2.7.1.91). Catalysed by sphingosine kinase: CB0940_00605.
  Sphinganine 1-phosphate => Ethanolamine phosphate. Sphinganine 1-phosphate <=> Ethanolamine phosphate + Hexadecanal (R02464, EC 4.1.2.27). Catalysed by sphinganine-1-phosphate aldolase: CB0940_00883.
  Sphinganine 1-phosphate => Sphinganine. Sphinganine 1-phosphate + H2O <=> Sphinganine + Orthophosphate (R06520, EC 3.1.3.4, 3.1.3.-). Catalysed by dihydrosphingosine 1-phosphate phosphatase: CB0940_07152.
  Sphinganine => Phytosphingosine. Sphinganine + 2 Ferrocytochrome b5 + Oxygen + 2 H+ <=> Phytosphingosine + 2 Ferricytochrome b5 + H2O (R06525, EC 1.14.18.5). Catalysed by sphinganine C4-monooxygenase: CB0940_00005, CB0940_00008, CB0940_03030.
  Phytosphingosine => Phytoceramide. C26-CoA + Phytosphingosine <=> CoA + Phytoceramide (R06527, EC 2.3.1.297). Catalysed by very-long-chain ceramide synthase: CB0940_02707, CB0940_08309.
  Phytoceramide => Phytosphingosine. Phytoceramide + H2O <=> Fatty acid + Phytosphingosine (R06528, EC 3.5.1.23). Catalysed by neutral ceramidase: CB0940_11888.
  Dihydroceramide => Phytoceramide. Dihydroceramide + 2 Ferrocytochrome b5 + Oxygen + 2 H+ <=> Phytoceramide + 2 Ferricytochrome b5 + H2O (R06526, EC 1.14.18.5). Catalysed by sphinganine C4-monooxygenase: CB0940_00005, CB0940_00008, CB0940_03030.
  Sphingomyelin => N-Acylsphingosine. Sphingomyelin + H2O <=> N-Acylsphingosine + Choline phosphate (R02541, EC 3.1.4.12). Catalysed by sphingomyelin phosphodiesterase 2: CB0940_10545.
  Digalactosylceramide => Galactosylceramide. Digalactosylceramide + H2O <=> Galactosylceramide + D-Galactose (R04019, EC 3.2.1.22). Catalysed by alpha-galactosidase: CB0940_03719, CB0940_06062, CB0940_06816, CB0940_12136.
  Glucosylceramide => N-Acylsphingosine. Glucosylceramide + H2O <=> D-Glucose + N-Acylsphingosine (R01498, EC 3.2.1.45). Catalysed by glucosylceramidase: CB0940_11519.
  Lactosylceramide => Glucosylceramide. Lactosylceramide + H2O <=> Glucosylceramide + D-Galactose (R03355, EC 3.2.1.23). Catalysed by beta-galactosidase: CB0940_03754, CB0940_04064.
  Gangliotriaosylceramide-II3 sulfate => Lactosylceramide sulfate. Gangliotriaosylceramide-II3 sulfate + H2O <=> Lactosylceramide sulfate + N-Acetyl-D-galactosamine (R12963, EC 3.2.1.52). Catalysed by hexosaminidase: CB0940_10554.
  Globoside => alpha-D-Galactosyl-(1->4)-beta-D-galactosyl-(1->4)-beta-D-glucosyl-(1<->1)-ceramide. alpha-D-Galactosyl-(1->4)-beta-D-galactosyl-(1->4)-beta-D-glucosyl-(1<->1)-ceramide + N-Acetyl-D-galactosamine <=> Globoside + H2O (R04184, EC 3.2.1.52). Catalysed by hexosaminidase: CB0940_10554.
  alpha-D-Galactosyl-(1->4)-beta-D-galactosyl-(1->4)-beta-D-glucosyl-(1<->1)-ceramide => Lactosylceramide. alpha-D-Galactosyl-(1->4)-beta-D-galactosyl-(1->4)-beta-D-glucosyl-(1<->1)-ceramide + H2O <=> D-Galactose + Lactosylceramide (R03618, EC 3.2.1.22). Catalysed by alpha-galactosidase: CB0940_03719, CB0940_06062, CB0940_06816, CB0940_12136.
  N-Acetyl-D-galactosaminyl-(N-acetylneuraminyl)-D-galactosyl-D-glucosylceramide => GM3. N-Acetyl-D-galactosaminyl-(N-acetylneuraminyl)-D-galactosyl-D-glucosylceramide + H2O <=> GM3 + N-Acetyl-D-galactosamine (R04586, EC 3.2.1.52). Catalysed by hexosaminidase: CB0940_10554.
  GA2 => Lactosylceramide. GA2 + H2O <=> Lactosylceramide + N-Acetyl-D-galactosamine (R03492, EC 3.2.1.52). Catalysed by hexosaminidase: CB0940_10554.
  D-Glucosylsphingosine => Sphingosine. D-Glucosylsphingosine + H2O <=> D-Glucose + Sphingosine (R13178, EC 3.2.1.45). Catalysed by glucosylceramidase: CB0940_11519.

## Modules complete in this genome
  Sphingosine biosynthesis (M00099)
  Sphingosine degradation (M00100)
  Ceramide biosynthesis (M00094)
